IMP biosynthesis via salvage pathway in Planococcus maitriensis

Class: Purine metabolism. Proteins placed by automatic annotation (unreviewed entries).

Sub-pathway: IMP from hypoxanthine
Step 1 of 1: hypoxanthine phosphoribosyltransferase (EC 2.4.2.8). Genes: hpt (DP119_15395, A0A365JZZ4)
  IMP + diphosphate = hypoxanthine + 5-phospho-alpha-D-ribose 1-diphosphate [RHEA:17973]
  GMP + diphosphate = guanine + 5-phospho-alpha-D-ribose 1-diphosphate [RHEA:25424]
